Organism: Sphingomonas dokdonensis. Proteins placed by automatic annotation (unreviewed entries).

Member: D-alanine--D-alanine ligase (EC 6.3.2.4). Genes: ddlB (SPDO_15510, A0A245ZP73)
  2 D-alanine + ATP = D-alanyl-D-alanine + ADP + phosphate + H(+) [RHEA:11224]
Member: UDP-N-acetylmuramate dehydrogenase (EC 1.3.1.98). Genes: murB (SPDO_15500, A0A245ZP69)
  UDP-N-acetyl-alpha-D-muramate + NADP(+) = UDP-N-acetyl-3-O-(1-carboxyvinyl)-alpha-D-glucosamine + NADPH + H(+) [RHEA:12248]
Member: glutamate racemase (EC 5.1.1.3). Genes: murI (SPDO_18800, A0A245ZKC9)
  L-glutamate = D-glutamate [RHEA:12813]
Member: UDP-N-acetylmuramoyl-L-alanine--D-glutamate ligase (EC 6.3.2.9). Genes: murD (SPDO_15460, A0A245ZP61)
  UDP-N-acetyl-alpha-D-muramoyl-L-alanine + D-glutamate + ATP = UDP-N-acetyl-alpha-D-muramoyl-L-alanyl-D-glutamate + ADP + phosphate + H(+) [RHEA:16429]
Member: UDP-N-acetylglucosamine 1-carboxyvinyltransferase (EC 2.5.1.7). Genes: murA (SPDO_18760, A0A245ZKD5)
  phosphoenolpyruvate + UDP-N-acetyl-alpha-D-glucosamine = UDP-N-acetyl-3-O-(1-carboxyvinyl)-alpha-D-glucosamine + phosphate [RHEA:18681]
Member: UDP-N-acetylmuramate--L-alanine ligase (EC 6.3.2.8). Genes: murC_1 (SPDO_15490, A0A245ZP83)
  UDP-N-acetyl-alpha-D-muramate + L-alanine + ATP = UDP-N-acetyl-alpha-D-muramoyl-L-alanine + ADP + phosphate + H(+) [RHEA:23372]
Member: UDP-N-acetylmuramoyl-L-alanyl-D-glutamate--2,6-diaminopimelate ligase (EC 6.3.2.13). Genes: murE (SPDO_15420, A0A245ZP80)
  UDP-N-acetyl-alpha-D-muramoyl-L-alanyl-D-glutamate + meso-2,6-diaminopimelate + ATP = UDP-N-acetyl-alpha-D-muramoyl-L-alanyl-gamma-D-glutamyl-meso-2,6-diaminopimelate + ADP + phosphate + H(+) [RHEA:23676]
Member: peptidoglycan glycosyltransferase (EC 2.4.99.28). Genes: pbpF (SPDO_19060, A0A245ZKG8), pbpG (SPDO_19800, A0A245ZKN3), mrcA (SPDO_10720, A0A245ZMU8), mtgA (SPDO_05800, A0A245ZVB9), mrdB (SPDO_09680, A0A245ZWE9)
  [GlcNAc-(1->4)-Mur2Ac(oyl-L-Ala-gamma-D-Glu-L-Lys-D-Ala-D-Ala)](n)-di-trans,octa-cis-undecaprenyl diphosphate + beta-D-GlcNAc-(1->4)-Mur2Ac(oyl-L-Ala-gamma-D-Glu-L-Lys-D-Ala-D-Ala)-di-trans,octa-cis-undecaprenyl diphosphate = [GlcNAc-(1->4)-Mur2Ac(oyl-L-Ala-gamma-D-Glu-L-Lys-D-Ala-D-Ala)](n+1)-di-trans,octa-cis-undecaprenyl diphosphate + di-trans,octa-cis-undecaprenyl diphosphate + H(+) [RHEA:23708]
Member: UDP-N-acetylmuramoyl-tripeptide--D-alanyl-D-alanine ligase (EC 6.3.2.10). Genes: murF (SPDO_15440, A0A245ZP60)
  D-alanyl-D-alanine + UDP-N-acetyl-alpha-D-muramoyl-L-alanyl-gamma-D-glutamyl-meso-2,6-diaminopimelate + ATP = UDP-N-acetyl-alpha-D-muramoyl-L-alanyl-gamma-D-glutamyl-meso-2,6-diaminopimeloyl-D-alanyl-D-alanine + ADP + phosphate + H(+) [RHEA:28374]
Member: phospho-N-acetylmuramoyl-pentapeptide-transferase (EC 2.7.8.13). Genes: mraY (SPDO_15450, A0A245ZP74)
  UDP-N-acetyl-alpha-D-muramoyl-L-alanyl-gamma-D-glutamyl-meso-2,6-diaminopimeloyl-D-alanyl-D-alanine + di-trans,octa-cis-undecaprenyl phosphate = di-trans,octa-cis-undecaprenyl diphospho-N-acetyl-alpha-D-muramoyl-L-alanyl-D-glutamyl-meso-2,6-diaminopimeloyl-D-alanyl-D-alanine + UMP [RHEA:28386]
Member: undecaprenyldiphospho-muramoylpentapeptide beta-N-acetylglucosaminyltransferase (EC 2.4.1.227). Genes: murG_1 (SPDO_15480, A0A245ZP67)
  di-trans,octa-cis-undecaprenyl diphospho-N-acetyl-alpha-D-muramoyl-L-alanyl-D-glutamyl-meso-2,6-diaminopimeloyl-D-alanyl-D-alanine + UDP-N-acetyl-alpha-D-glucosamine = di-trans,octa-cis-undecaprenyl diphospho-[N-acetyl-alpha-D-glucosaminyl-(1->4)]-N-acetyl-alpha-D-muramoyl-L-alanyl-D-glutamyl-meso-2,6-diaminopimeloyl-D-alanyl-D-alanine + UDP + H(+) [RHEA:31227]
Other members. Genes: SPDO_30380 (A0A245ZDX3), SPDO_29420 (A0A245ZEH2), SPDO_26630 (A0A245ZGH0), lppS (SPDO_11500, A0A245ZN30), murJ (SPDO_14680, A0A245ZNZ8), SPDO_01520 (A0A245ZU54), dacC (SPDO_09150, A0A245ZW98)

Pathway: peptidoglycan biosynthesis (cell wall biogenesis) in Sphingomonas dokdonensis.
